# Cell cycle organisation > mitosis and meiosis > meiotic recombination > meiotic crossover > class I interference-sensitive crossover pathway > DNA helicase (RCK/MER3)

Organism: Vanilla planifolia
Source: MapMan bin assignment (PLAZA 5.0)

Genes assigned to this bin (1):
- HPP92_001298

Identifier: 13.3.5.5.1.1
Parent bin: Cell cycle organisation > mitosis and meiosis > meiotic recombination > meiotic crossover > class I interference-sensitive crossover pathway
